# Coenzyme metabolism > iron-sulfur cluster assembly machinery > mitochondrial ISC system > transfer phase > scaffold protein (NFU4/5)

Organism: Arabidopsis thaliana
Source: MapMan bin assignment (PLAZA 5.0)

Genes assigned to this bin (2):
- NFU5 (NFU domain protein 5)
- NFU4 (NFU domain protein 4)

Identifier: 7.11.2.2.2
Parent bin: Coenzyme metabolism > iron-sulfur cluster assembly machinery > mitochondrial ISC system > transfer phase
